MapMan bin: Protein modification > glycosylation > N-linked glycosylation > dolichol-phosphate-linked oligosaccharide precursor assembly > UDP-N-acetylglucosamine-phosphate transferase (ALG7)
Species: Saccharum spontaneum
Database: MapMan bin assignment (PLAZA 5.0)
Identifier: 18.1.1.4.1
Parent bin: Protein modification > glycosylation > N-linked glycosylation > dolichol-phosphate-linked oligosaccharide precursor assembly

Genes assigned to this bin (3):
- Sspon.02G0001680-1A
- Sspon.02G0046660-2D
- Sspon.02G0046660-1C
